CRISPR-Cas system in Sarcina JB2

Genome GCF_015708635.1 (Clostridia); 7 of 46 orthologous groups present.

- Cas3, CRISPR-Cas type I system-associated endonuclease/helicase Cas3 (COG1203): HH195_RS04445 (WP_196371723.1, 873 aa), HH195_RS05110 (WP_196371813.1, 911 aa)
- Cas2, CRISPR/Cas system-associated endoribonuclease Cas2 (COG1343): HH195_RS04460 (WP_058991589.1, 95 aa)
- Cas4, CRISPR/Cas system-associated exonuclease Cas4, RecB family (COG1468): HH195_RS04450 (WP_196371724.1, 162 aa)
- Cas1, CRISPR-Cas system-associated integrase Cas1 (COG1518): HH195_RS04455 (WP_196371725.1, 332 aa)
- Cas6, CRISPR/Cas system endoribonuclease Cas6, RAMP superfamily (COG1583): HH195_RS05135 (WP_196371818.1, 237 aa)
- Cas5, CRISPR/Cas system-associated protein Cas5, RAMP superfamily (COG1688): HH195_RS04440 (WP_196371722.1, 277 aa), HH195_RS05120 (WP_196371815.1, 255 aa)
- Cas7, CRISPR-Cas system type I effector complex subunit Cas7,  RAMP superfamily (COG3649): HH195_RS04435 (WP_196371721.1, 314 aa), HH195_RS05125 (WP_196371816.1, 318 aa)
Not found in this genome: Csm5 (COG1332), Cmr4 (COG1336), Csm3 (COG1337), Cas10 (COG1353), Cmr1 (COG1367), Csm2 (COG1421), Csx1 (COG1517), Csm4 (COG1567), Cmr6 (COG1604), Cmr3 (COG1769), Cas7 (COG1857), Cas3 (COG2254), Cmr5 (COG3337), Csa3 (COG3415), Cas9 (COG3513), Csm6 (COG4006), Cas4 (COG4343), Cas6a (COG5551), Cas10d (COG5930), Cas12a (COG5931), Cas3f (COG5932), Cas5f (COG5933), Cas6e (COG5934), Cas6f (COG5935), Cas7f (COG5936), Cas8a4 (COG5937), Cas8b1 (COG5938), Cas8b2 (COG5939), Cas8b3 (COG5940), Cas8c (COG5941), Cas8e (COG5942), Cas8f (COG5943), Cas8g1 (COG5944), Csb1gr7 (COG5945), Csb5gr5 (COG5946), Csc1gr5 (COG5947), Csc2gr7 (COG5948), Cse2gr11 (COG5949), Csx10gr5 (COG5950)
